Organism: [Clostridium] asparagiforme DSM 15981. Proteins placed by automatic annotation (unreviewed entries).

Sub-pathway: XMP from xanthine
Step 1 of 1: xanthine phosphoribosyltransferase (EC 2.4.2.22). Genes: xpt (CLOSTASPAR_06248, C0DAE5)
  XMP + diphosphate = xanthine + 5-phospho-alpha-D-ribose 1-diphosphate [RHEA:10800]

Pathway: XMP biosynthesis via salvage pathway (purine metabolism) in [Clostridium] asparagiforme DSM 15981.
